Organism: Chryseobacterium soli. Proteins placed by automatic annotation (unreviewed entries).

Sub-pathway: adenosylcobalamin from cob(II)yrinate a,c-diamide
Step 2 of 7: corrinoid adenosyltransferase (EC 2.5.1.17). Genes: IW15_06400 (A0A086A9Q8)
  2 cob(II)yrinate a,c diamide + reduced [electron-transfer flavoprotein] + 2 ATP = 2 adenosylcob(III)yrinate a,c-diamide + 2 triphosphate + oxidized [electron-transfer flavoprotein] + 3 H(+) [RHEA:11528]
  2 cob(II)alamin + reduced [electron-transfer flavoprotein] + 2 ATP = 2 adenosylcob(III)alamin + 2 triphosphate + oxidized [electron-transfer flavoprotein] + 3 H(+) [RHEA:28671]
Step 7 of 7: adenosylcobinamide-GDP ribazoletransferase (EC 2.7.8.26). Genes: cobS (IW15_09800, A0A086A8N7)
  alpha-ribazole + adenosylcob(III)inamide-GDP = adenosylcob(III)alamin + GMP + H(+) [RHEA:16049]
  alpha-ribazole 5'-phosphate + adenosylcob(III)inamide-GDP = adenosylcob(III)alamin 5'-phosphate + GMP + H(+) [RHEA:23560]

Pathway: adenosylcobalamin biosynthesis (cofactor biosynthesis) in Chryseobacterium soli.
